A KEGG organism pathway
Organism: Escherichia coli BL21(DE3) (Prokaryotes > Bacteria > Enterobacteria > Escherichia)
Projected from a reference pathway through KEGG orthologs, so not all of it need apply to this organism.

Genes
  mfd (B21_01118): transcription-repair coupling factor [K03723; EC 5.6.2.4]
  uvrA (B21_03890): excision nuclease subunit A, subunit of UvrABC Nucleotide Excision Repair Complex [K03701]
  uvrB (B21_00763): DNA repair; excision nuclease subunit B, subunit of UvrABC Nucleotide Excision Repair Complex [K03702]
  uvrC (B21_01867): excinuclease ABC, subunit C; repair of UV damage to DNA, subunit of UvrABC Nucleotide Excision Repair Complex [K03703]
  uvrD (B21_03638): DNA-dependent ATPase I and helicase II, subunit of UvrABC Nucleotide Excision Repair Complex [K03657; EC 5.6.2.4]
  polA (B21_03698): DNA polymerase I, 5'--> 3' polymerase, 5'--> 3' and 3'--> 5' exonuclease [K02335; EC 2.7.7.7]
  ligA (B21_02272): DNA ligase [K01972; EC 6.5.1.2]
  ligB (B21_03456): DNA ligase [K01972; EC 6.5.1.2]

The pathway described above: Nucleotide excision repair - Escherichia coli BL21(DE3)
KEGG pathway ebe03420
Class: Genetic Information Processing > Replication and repair
